Organism: Lacimicrobium alkaliphilum YelD216, genome GCF_001466725.1 (Gammaproteobacteria); 12 of 21 orthologous groups of one pathway present.

- SUI1, Translation initiation factor 1 (eIF-1/SUI1) (COG0023): AT746_RS12265 (WP_062480714.1, 106 aa)
- TufA, Translation elongation factor EF-Tu, a GTPase (COG0050): AT746_RS02605 (WP_062476022.1, 394 aa)
- Pth, Peptidyl-tRNA hydrolase (COG0193; EC 3.1.1.29): AT746_RS07505 (WP_062478570.1, 194 aa)
- PrfA, Protein chain release factor RF1 (COG0216): AT746_RS07540 (WP_062478588.1, 362 aa)
- Efp, Translation elongation factor P (EF-P)/translation initiation factor 5A (eIF-5A) (COG0231): AT746_RS17305 (WP_062482989.1, 189 aa)
- Tsf, Translation elongation factor EF-Ts (COG0264): AT746_RS05375 (WP_062477510.1, 290 aa)
- InfC, Translation initiation factor IF-3 (COG0290): AT746_RS09155 (WP_082633206.1, 180 aa)
- InfA, Translation initiation factor IF-1 (COG0361): AT746_RS10255 (WP_062479992.1, 72 aa)
- FusA, Translation elongation factor EF-G, a GTPase (COG0480): AT746_RS02665 (WP_062476053.1, 701 aa), AT746_RS02685 (WP_062476062.1, 695 aa)
- InfB, Translation initiation factor IF-2, a GTPase (COG0532): AT746_RS06630 (WP_062478099.1, 873 aa)
- PrfB, Protein chain release factor PrfB (COG1186): AT746_RS04920 (WP_156413634.1, 365 aa), AT746_RS11110 (WP_062480300.1, 137 aa)
- PrfC, Peptide chain release factor RF-3 (COG4108): AT746_RS06135 (WP_062477876.1, 528 aa)
Not found in this genome: SUI2 (COG1093), GCD2 (COG1184), eRF1 (COG1503), GCD7 (COG1601), TIF6 (COG1976), EFB1 (COG2092), SelB (COG3276), TEF1 (COG5256), GCD11 (COG5257)

Pathway or system: Translation factors.
